EMBL GEMs Dethiobacter alkaliphilus AHT 1: Fatty acid activation
Organism: Dethiobacter alkaliphilus AHT 1
3 reactions and 3 genes.
The model file names no subsystems; reactions are grouped by the subsystem or pathway that their identifiers have in BiGG, VMH, KEGG or MetaCyc, so a group may be only a fragment of its pathway.

- ATP + Coenzyme A + Hexadecanoate (n-C16:0) -> AMP + Palmitoyl-CoA (n-C16:0CoA) + Diphosphate in the cytosol. Fatty acid  CoA ligase  hexadecanoate (EC 6.2.1.3), encoded by WP_008516392.1 or WP_008517563.1 or WP_040378977.1.
- ATP + Coenzyme A + Hexadecenoate (n-C16:1) -> AMP + Hexadecenoyl-CoA (n-C16:1CoA) + Diphosphate in the cytosol. Fatty acid  CoA ligase  hexadecenoate, encoded by WP_008516392.1 or WP_040378977.1.
- ATP + Coenzyme A + Octadecenoate (n-C18:1) -> AMP + Octadecenoyl-CoA (n-C18:1CoA) + Diphosphate in the cytosol. Fatty acid  CoA ligase  octadecenoate, encoded by WP_008516392.1 or WP_040378977.1.

Genes: WP_008516392.1, WP_008517563.1, WP_040378977.1